Organism: Massilia cavernae. Proteins placed by automatic annotation (unreviewed entries).

Sub-pathway: L-homocysteine from S-adenosyl-L-homocysteine
Step 1 of 1: adenosylhomocysteinase (EC 3.13.2.1). Genes: ahcY (D3872_16725, A0A418XQH4)
  S-adenosyl-L-homocysteine + H2O = L-homocysteine + adenosine [RHEA:21708]

Pathway: L-homocysteine biosynthesis (amino-acid biosynthesis) in Massilia cavernae.
